Organism: Nannospalax galili. Proteins placed by automatic annotation (unreviewed entries).

Sub-pathway: isopentenyl diphosphate from (R)-mevalonate
Step 1 of 3: mevalonate kinase (EC 2.7.1.36). Genes: Mvk (A0A8C6QJS0)
  (R)-mevalonate + ATP = (R)-5-phosphomevalonate + ADP + H(+) [RHEA:17065]
Step 2 of 3: phosphomevalonate kinase (EC 2.7.4.2). Genes: Pmvk (A0A8C6QQW5)
  (R)-5-phosphomevalonate + ATP = (R)-5-diphosphomevalonate + ADP [RHEA:16341]

Pathway: isopentenyl diphosphate biosynthesis via mevalonate pathway (isoprenoid biosynthesis) in Nannospalax galili.
